Phenylalanine biosynthesis I

Organism: Eragrostis curvula
Source: Plant Reactome R-ECU-1119389; GO: obsolete L-phenylalanine biosynthetic process from chorismate via phenylpyruvate (GO:0033585)

Inferred computationally, by protein orthology, from the curated rice pathway; names of forms and residue numbers follow that pathway's proteins.

Part of: Amino acid biosynthesis

Steps in order:

(1) chorismate mutase
Reaction: CRSM [plastid stroma] => prephenate [cytosol]
Catalyst: chorismate mutase [cytosol], chorismate mutase activity (EC 5.4.99.5)
Where:
  CRSM = chorismic acid
  prephenate = prephenic acid
  chorismate mutase = any of EJB05_24608, EJB05_16883, EJB05_48879
Leads to: step 2

(2) prephenate dehydratase
Reaction: prephenate => phenylpyruvate + H2O + CO2
Location: cytosol
Catalyst: prephenate dehydratase, prephenate dehydratase activity (EC 4.2.1.51)
Where:
  phenylpyruvate = keto-phenylpyruvic acid
  prephenate dehydratase = any of EJB05_23662, EJB05_10384, EJB05_07065
Leads to: step 3

(3) aromatic amino acid transferase
Reaction: phenylpyruvate + L-Glu => L-Phe + 2OG
Location: cytosol
Catalyst: aminotransferase / tyrosine aminotransferase, aromatic-amino-acid:2-oxoglutarate transaminase activity (EC 2.6.1.57)
Where:
  L-Glu = L-glutamate(1-)
  L-Phe = L-phenylalanine zwitterion
  2OG = 2-oxoglutarate(2-)
  aminotransferase / tyrosine aminotransferase = any of EJB05_24095, EJB05_24096, Homologues of aminotransferase / tyrosine transaminase, EJB05_42471, EJB05_26235
  Homologues of aminotransferase / tyrosine transaminase = any of EJB05_27245, EJB05_27243, EJB05_54398
Leads on, in another pathway, to: Conversion of cytosolic phenylpyruvate into phenylacetaldehyde (in Phenylalanine degradation III); Phenylalanine ammonia-lyase (in Phenylpropanoid biosynthesis, initial reactions)

Participating genes (13): EJB05_07065, EJB05_10384, EJB05_16883, EJB05_23662, EJB05_24095, EJB05_24096, EJB05_24608, EJB05_26235, EJB05_27243, EJB05_27245, EJB05_42471, EJB05_48879, EJB05_54398